Pathway: Cysteine and methionine metabolism - Mustela lutreola (European mink)
KEGG pathway mlk00270
Organism: Mustela lutreola (European mink) (Eukaryotes > Animals > Mammals > Carnivora)
Genes are placed on KEGG's reference pathway by orthology. The organism may not use every step.
Class: Metabolism > Amino acid metabolism

Cysteine and methionine are sulfur-containing amino acids. Cysteine is synthesized from serine through different pathways in different organism groups. In bacteria and plants, cysteine is converted from serine (via acetylserine) by transfer of hydrogen sulfide. In animals, methionine-derived homocysteine is used as sulfur source and its condensation product with serine (cystathionine) is converted to cysteine. Cysteine is metabolized to pyruvate in multiple routes. Methionine is an essential amino acid, which animals cannot synthesize. In bacteria and plants, methionine is synthesized from aspartate. S-Adenosylmethionine (SAM), synthesized from methionine and ATP, is a methyl group donor in many important transfer reactions including DNA methylation for regulation of gene expression. SAM may also be used to regenerate methionine in the methionine salvage pathway.

## Methionine salvage pathway (module M00034, complete in this genome)
Step 1: L-Methionine => S-Adenosyl-L-methionine. Orthophosphate + Diphosphate + S-Adenosyl-L-methionine <=> ATP + L-Methionine + H2O (R00177, EC 2.5.1.6). Catalysed by S-adenosylmethionine synthetase: MAT2A (131840384), MAT1A (131828761), MAT2B (131831874).
Step 2: S-Adenosyl-L-methionine => S-Adenosylmethioninamine. S-Adenosyl-L-methionine + H+ <=> S-Adenosylmethioninamine + CO2 (R00178, EC 4.1.1.50). Catalysed by S-adenosylmethionine decarboxylase: 131826643, AMD1 (131833508).
Step 3: S-Adenosylmethioninamine => 5'-Methylthioadenosine. S-Adenosylmethioninamine + Putrescine <=> 5'-Methylthioadenosine + Spermidine (R01920, EC 2.5.1.16). Catalysed by spermidine synthase: SRM (131809749).
Step 4: 5'-Methylthioadenosine => 5-Methylthio-D-ribose. Reaction R01401. No gene is listed for this step.
Step 5: 5-Methylthio-D-ribose => S-Methyl-5-thio-D-ribose 1-phosphate. Reaction R04143. No gene is listed for this step.
  Alternative to steps 4-5: 5'-Methylthioadenosine => S-Methyl-5-thio-D-ribose 1-phosphate. 5'-Methylthioadenosine + Orthophosphate <=> Adenine + S-Methyl-5-thio-D-ribose 1-phosphate (R01402, EC 2.4.2.28). Catalysed by 5'-methylthioadenosine phosphorylase: MTAP (131812649); purine-nucleoside/S-methyl-5'-thioadenosine phosphorylase / adenosine deaminase: LACC1 (131813509).
Step 6: S-Methyl-5-thio-D-ribose 1-phosphate <=> S-Methyl-5-thio-D-ribulose 1-phosphate (R04420, EC 5.3.1.23). Catalysed by methylthioribose-1-phosphate isomerase: MRI1 (131823612).
Step 7: S-Methyl-5-thio-D-ribulose 1-phosphate => 2,3-Diketo-5-methylthiopentyl-1-phosphate. S-Methyl-5-thio-D-ribulose 1-phosphate <=> 2,3-Diketo-5-methylthiopentyl-1-phosphate + H2O (R07392, EC 4.2.1.109). Catalysed by methylthioribulose-1-phosphate dehydratase: APIP (131811260).
Step 8: 2,3-Diketo-5-methylthiopentyl-1-phosphate => 2-Hydroxy-3-keto-5-methylthiopentenyl-1-phosphate. Reaction R07393. No gene is listed for this step.
Step 9: 2-Hydroxy-3-keto-5-methylthiopentenyl-1-phosphate => 1,2-Dihydroxy-5-(methylthio)pent-1-en-3-one. Reaction R07394. No gene is listed for this step.
  Alternative to steps 8-9: 2,3-Diketo-5-methylthiopentyl-1-phosphate => 1,2-Dihydroxy-5-(methylthio)pent-1-en-3-one. 2,3-Diketo-5-methylthiopentyl-1-phosphate + H2O <=> 1,2-Dihydroxy-5-(methylthio)pent-1-en-3-one + Orthophosphate (R07395, EC 3.1.3.77). Catalysed by enolase-phosphatase E1: ENOPH1 (131818010).
Step 10: 1,2-Dihydroxy-5-(methylthio)pent-1-en-3-one => 4-Methylthio-2-oxobutanoic acid. 1,2-Dihydroxy-5-(methylthio)pent-1-en-3-one + Oxygen <=> 4-Methylthio-2-oxobutanoic acid + Formate (R07364, EC 1.13.11.54). Catalysed by 1,2-dihydroxy-3-keto-5-methylthiopentene dioxygenase: ADI1 (131807436).
Step 11: 4-Methylthio-2-oxobutanoic acid => L-Methionine. 4-Methylthio-2-oxobutanoic acid + L-Glutamate <=> L-Methionine + 2-Oxoglutarate (R07396, EC 2.6.1.5). Catalysed by tyrosine aminotransferase: TAT (131818508).

## Methionine degradation (module M00035, complete in this genome)
Step 1: L-Methionine => S-Adenosyl-L-methionine. Reaction R00177 (MAT2A, MAT1A, MAT2B), as in step 1 of module M00034.
Step 2: S-Adenosyl-L-methionine => S-Adenosyl-L-homocysteine. S-Adenosyl-L-methionine + DNA cytosine <=> S-Adenosyl-L-homocysteine + 5-Methylcytosine in DNA (R04858, EC 2.1.1.37). Catalysed by DNA (cytosine-5)-methyltransferase 1: DNMT1 (131823503); DNA (cytosine-5)-methyltransferase 3: DNMT3A (131807287); DNA (cytosine-5)-methyltransferase 3B: DNMT3B (131807857).
Step 3: S-Adenosyl-L-homocysteine => L-Homocysteine. S-Adenosyl-L-homocysteine + H2O <=> Adenosine + L-Homocysteine (R00192, EC 3.13.2.1). Catalysed by adenosylhomocysteinase: AHCY (131807821), AHCYL2 (131829747), AHCYL1 (131810261).
Step 4: L-Serine + L-Homocysteine => L-Cystathionine. L-Serine + L-Homocysteine <=> L-Cystathionine + H2O (R01290, EC 4.2.1.22). Catalysed by cystathionine beta-synthase: CBS (131825423).

## Further reactions
  L-Cystathionine => L-Homocysteine. L-Cystathionine + H2O <=> L-Homocysteine + Ammonia + Pyruvate (R01286, EC 4.4.1.13). Catalysed by kynurenine---oxoglutarate transaminase / cysteine-S-conjugate beta-lyase / glutamine---phenylpyruvate transaminase: KYAT1 (131813019), KYAT3 (131809296).
  L-Homocysteine => L-Methionine. 5-Methyltetrahydrofolate + L-Homocysteine <=> Tetrahydrofolate + L-Methionine (R00946, EC 2.1.1.13). Catalysed by 5-methyltetrahydrofolate--homocysteine methyltransferase: MTR (131829014).
  L-Cystathionine <=> L-Cysteine. L-Cystathionine + H2O <=> L-Cysteine + Ammonia + 2-Oxobutanoate (R01001, EC 4.4.1.1). Catalysed by cystathionine gamma-lyase: CTH (131809892).
  4-Methylthio-2-oxobutanoic acid => L-Methionine. L-Methionine + H2O + Oxygen <=> 4-Methylthio-2-oxobutanoic acid + Ammonia + Hydrogen peroxide (R00648, EC 1.4.3.2). Catalysed by L-amino-acid oxidase: 131809419, IL4I1 (131818022).
  S-Adenosyl-L-methionine => S-Adenosyl-L-homocysteine. S-Adenosyl-L-methionine + Glycine <=> S-Adenosyl-L-homocysteine + Sarcosine (R00367, EC 2.1.1.20). Catalysed by glycine N-methyltransferase: GNMT (131833992).
  S-Adenosylmethioninamine => 5'-Methylthioadenosine. S-Adenosylmethioninamine + Spermidine <=> 5'-Methylthioadenosine + Spermine (R02869, EC 2.5.1.22). Catalysed by spermine synthase: SMS (131821178).
  1,2-Dihydroxy-5-(methylthio)pent-1-en-3-one => 3-(Methylthio)propanoate. 1,2-Dihydroxy-5-(methylthio)pent-1-en-3-one + Oxygen <=> 3-(Methylthio)propanoate + Formate + CO (R07363, EC 1.13.11.53). Catalysed by 1,2-dihydroxy-3-keto-5-methylthiopentene dioxygenase: ADI1.
  L-Homocysteine => L-Methionine. Betaine + L-Homocysteine <=> N,N-Dimethylglycine + L-Methionine (R02821, EC 2.1.1.5). Catalysed by betaine-homocysteine S-methyltransferase: BHMT (131832393).
  2-Oxobutanoate <=> (S)-2-Aminobutanoate. (S)-2-Aminobutanoate + 2-Oxoglutarate <=> 2-Oxobutanoate + L-Glutamate (R10991, EC 2.6.1.42). Catalysed by branched-chain amino acid aminotransferase: BCAT1 (131838924), BCAT2 (131817772).
  (S)-2-Aminobutanoate => gamma-L-Glutamyl-L-2-aminobutyrate. ATP + L-Glutamate + (S)-2-Aminobutanoate <=> ADP + Orthophosphate + gamma-L-Glutamyl-L-2-aminobutyrate (R10993, EC 6.3.2.2). Catalysed by glutamate---cysteine ligase catalytic subunit: GCLC (131834108); glutamate---cysteine ligase regulatory subunit: GCLM (131809115).
  gamma-L-Glutamyl-L-2-aminobutyrate => Ophthalmate. ATP + gamma-L-Glutamyl-L-2-aminobutyrate + Glycine <=> ADP + Orthophosphate + Ophthalmate (R10994, EC 6.3.2.3). Catalysed by glutathione synthase: GSS (131807803).
  2-Oxobutanoate <=> (S)-2-Aminobutanoate. L-Alanine + 2-Oxobutanoate <=> Pyruvate + (S)-2-Aminobutanoate (R10992, EC 2.6.1.44). Catalysed by alanine-glyoxylate transaminase / (R)-3-amino-2-methylpropionate-pyruvate transaminase: AGXT2 (131831648).
  L-Cysteine <=> Pyruvate. L-Cysteine + H2O <=> Hydrogen sulfide + Pyruvate + Ammonia (R00782, EC 4.4.1.1, 4.4.1.13). Catalysed by kynurenine---oxoglutarate transaminase / cysteine-S-conjugate beta-lyase / glutamine---phenylpyruvate transaminase: KYAT1, KYAT3; cystathionine gamma-lyase: CTH.
  L-Cysteine => 3-Sulfino-L-alanine. L-Cysteine + Oxygen <=> 3-Sulfino-L-alanine (R00893, EC 1.13.11.20). Catalysed by cysteine dioxygenase: CDO1 (131832605).
  3-Sulfino-L-alanine => 3-Sulfinylpyruvate. 3-Sulfino-L-alanine + 2-Oxoglutarate <=> 3-Sulfinylpyruvate + L-Glutamate (R02619, EC 2.6.1.1). Catalysed by aspartate aminotransferase, cytoplasmic: GOT1L1 (131820473), GOT1 (131828562); aspartate aminotransferase, mitochondrial: GOT2 (131818234).
  Mercaptopyruvate => 3-Mercaptolactate. 3-Mercaptolactate + NAD+ <=> Mercaptopyruvate + NADH + H+ (R03104, EC 1.1.1.27). Catalysed by L-lactate dehydrogenase: LDHB (131838904), 131813936, 131821851, 131821952, 131809465, 131809874, 131810168, 131810180, 131833428.
  Mercaptopyruvate => Pyruvate. Mercaptopyruvate + Thioredoxin <=> Hydrogen sulfide + Pyruvate + Thioredoxin disulfide (R03105, EC 2.8.1.2). Catalysed by thiosulfate/3-mercaptopyruvate sulfurtransferase: TST (131839432), MPST (131839433).
  L-Cysteine <=> Mercaptopyruvate. L-Cysteine + 2-Oxoglutarate <=> Mercaptopyruvate + Glutamate (R00896, EC 2.6.1.1). Catalysed by aspartate aminotransferase, cytoplasmic: GOT1L1, GOT1; aspartate aminotransferase, mitochondrial: GOT2.
  L-Cysteate <=> 3-Sulfopyruvate. L-Cysteate + 2-Oxoglutarate <=> 3-Sulfopyruvate + L-Glutamate (R02433, EC 2.6.1.1). Catalysed by aspartate aminotransferase, cytoplasmic: GOT1L1, GOT1; aspartate aminotransferase, mitochondrial: GOT2.
  L-Cystine => Thiocysteine. L-Cystine + H2O <=> Pyruvate + Ammonia + Thiocysteine (R02408, EC 4.4.1.1, 4.4.1.13). Catalysed by kynurenine---oxoglutarate transaminase / cysteine-S-conjugate beta-lyase / glutamine---phenylpyruvate transaminase: KYAT1, KYAT3; cystathionine gamma-lyase: CTH.
  L-Serine => Dehydroalanine. L-Serine <=> Dehydroalanine + H2O (R00590, EC 4.3.1.17). Catalysed by L-serine/L-threonine ammonia-lyase: SDS (131811119), SDSL (131811550).
  O-Phospho-L-serine <=> 3-Phosphonooxypyruvate. O-Phospho-L-serine + 2-Oxoglutarate <=> 3-Phosphonooxypyruvate + L-Glutamate (R04173, EC 2.6.1.52). Catalysed by phosphoserine aminotransferase: PSAT1 (131812669), 131830618.
  3-Phosphonooxypyruvate <=> 3-Phospho-D-glycerate. 3-Phospho-D-glycerate + NAD+ <=> 3-Phosphonooxypyruvate + NADH + H+ (R01513, EC 1.1.1.95). Catalysed by D-3-phosphoglycerate dehydrogenase / 2-oxoglutarate reductase: PHGDH (131809599).
  (2R)-3-Sulfolactate <=> 3-Sulfopyruvate. (2R)-3-Sulfolactate + NAD+ <=> 3-Sulfopyruvate + NADH + H+ (R07136, EC 1.1.1.37). Catalysed by malate dehydrogenase: MDH1 (131840193); malate dehydrogenase: MDH2 (131819795), 131834614.

## Compounds on the reference map, across all species
S-Adenosyl-L-methionine; S-Adenosyl-L-homocysteine; Pyruvate; L-Alanine; L-Aspartate; Glutathione; Sulfate; L-Serine; L-Methionine; Sulfite; L-Cysteine; 2-Oxobutanoate; L-Homocysteine; 5'-Methylthioadenosine; 3-Phospho-D-glycerate; L-Homoserine; Hydrogen sulfide; Methanethiol; L-Aspartate 4-semialdehyde; L-Cystine; L-Cysteate; 3-Sulfino-L-alanine; D-Cysteine; Mercaptopyruvate; O-Acetyl-L-serine; O-Phospho-L-serine; O-Acetyl-L-homoserine; O-Succinyl-L-homoserine; S-Adenosylmethioninamine; 4-Methylthio-2-oxobutanoic acid; 1-Aminocyclopropane-1-carboxylate; L-Homocystine; Thiocysteine; Dehydroalanine; L-Cystathionine; (S)-2-Aminobutanoate; L-Methionine S-oxide; 4-Phospho-L-aspartate; 5-Methylthio-D-ribose; N-Formylmethionine; 3-Phosphonooxypyruvate; S-Inosyl-L-homocysteine; S-Ribosyl-L-homocysteine; S-Methyl-5-thio-D-ribose 1-phosphate; S-Methyl-5-thio-D-ribulose 1-phosphate; Nicotianamine; Aminoacyl-L-methionine; S-Glutathionyl-L-cysteine; 3-Sulfinylpyruvate; 3-Sulfopyruvate; 3-Mercaptolactate; S-Sulfo-L-cysteine; Ethylene; 3-(Methylthio)propanoate; Sulfur dioxide; 1-Deoxy-D-xylulose 5-phosphate; HSO3-; (S)-3-Sulfolactate; (2R)-3-Sulfolactate; 1,2-Dihydroxy-5-(methylthio)pent-1-en-3-one; 2,3-Diketo-5-methylthiopentyl-1-phosphate; 2-Hydroxy-3-keto-5-methylthiopentenyl-1-phosphate; N-Acyl-L-homoserine lactone; 5'-S-Methyl-5'-thioinosine; gamma-L-Glutamyl-L-2-aminobutyrate; Ophthalmate; S-Methyl-1-thio-D-xylulose 5-phosphate

## Modules complete in this genome
  Methionine degradation (M00035)
  Methionine salvage pathway (M00034)
  Cysteine biosynthesis, homocysteine + serine => cysteine (M00338)

## Related pathways
  Glycolysis / Gluconeogenesis; Alanine, aspartate and glutamate metabolism; Glycine, serine and threonine metabolism; Valine, leucine and isoleucine biosynthesis; Taurine and hypotaurine metabolism; Glutathione metabolism; Pyruvate metabolism; Propanoate metabolism; Pantothenate and CoA biosynthesis; Terpenoid backbone biosynthesis; Sulfur metabolism
